Tyrosine, Tryptophan, and Phenylalanine Metabolism in Microvirga flocculans ATCC BAA 817
Subsystem of EMBL GEMs Microvirga flocculans ATCC BAA 817, a genome-scale metabolic model of Microvirga flocculans ATCC BAA 817. It holds 21 reactions and 24 genes.
The model file names no subsystems; reactions are grouped by the subsystem or pathway that their identifiers have in BiGG, VMH, KEGG or MetaCyc, so a group may be only a fragment of its pathway.

1. 3-deoxy-D-arabino-heptulosonate 7-phosphate synthetase, EC 2.5.1.54
   D-Erythrose 4-phosphate + H2O + Phosphoenolpyruvate → 2-Dehydro-3-deoxy-D-arabino-heptonate 7-phosphate + Phosphate  (cytosol)
   Genes: WP_027317361.1

2. 3-dehydroquinate synthase, EC 4.2.3.4
   2-Dehydro-3-deoxy-D-arabino-heptonate 7-phosphate → 3-Dehydroquinate + Phosphate  (cytosol)
   Genes: WP_027316207.1

3. 3-dehydroquinate dehydratase, irreversible, EC 4.2.1.10
   3-Dehydroquinate → 3-Dehydroshikimate + H2O  (cytosol)
   Genes: WP_027317198.1

4. Shikimate dehydrogenase, EC 1.1.1.282
   3-Dehydroshikimate + H+ + NADPH ⇌ NADP+ + Shikimate  (cytosol)
   Genes: WP_027314343.1

5. Shikimate kinase, EC 2.7.1.71
   ATP + Shikimate → ADP + H+ + Shikimate 5-phosphate  (cytosol)
   Genes: WP_027316208.1

6. 3-phosphoshikimate 1-carboxyvinyltransferase, EC 2.5.1.19
   Phosphoenolpyruvate + Shikimate 5-phosphate ⇌ 5-O-(1-Carboxyvinyl)-3-phosphoshikimate + Phosphate  (cytosol)
   Genes: WP_027315859.1

7. Chorismate synthase, EC 4.2.3.5
   5-O-(1-Carboxyvinyl)-3-phosphoshikimate → Chorismate + Phosphate  (cytosol)
   Genes: WP_027315167.1

8. Anthranilate synthase, EC 4.1.3.27
   Chorismate + L-Glutamine → Anthranilate + L-Glutamate + H+ + Pyruvate  (cytosol)
   Genes: WP_035459807.1 or (WP_027316922.1 and WP_035459807.1)

9. Anthranilate phosphoribosyltransferase, EC 2.4.2.18
   Anthranilate + 5-Phospho-alpha-D-ribose 1-diphosphate → Diphosphate + N-(5-Phospho-D-ribosyl)anthranilate  (cytosol)
   Genes: WP_027316923.1 or WP_035459807.1

10. Phosphoribosylanthranilate isomerase (irreversible), EC 5.3.1.24
   N-(5-Phospho-D-ribosyl)anthranilate → 1-(2-Carboxyphenylamino)-1-deoxy-D-ribulose 5-phosphate  (cytosol)
   Genes: WP_027314531.1

11. Indole-3-glycerol-phosphate synthase, EC 4.1.1.48
   1-(2-Carboxyphenylamino)-1-deoxy-D-ribulose 5-phosphate + H+ → C'-(3-Indolyl)-glycerol 3-phosphate + CO2 + H2O  (cytosol)
   Genes: WP_027316924.1

12. Tryptophan synthase (indoleglycerol phosphate), EC 4.2.1.20
   C'-(3-Indolyl)-glycerol 3-phosphate + L-Serine → Glyceraldehyde 3-phosphate + H2O + L-Tryptophan  (cytosol)
   Genes: WP_027314532.1 and WP_027314533.1

13. Tryptophanase (L-tryptophan), EC 4.1.99.1
   H2O + L-Tryptophan ⇌ Indole + Ammonium + Pyruvate  (cytosol)

14. Tryptophan synthase (indole), EC 4.2.1.20
   Indole + L-Serine → H2O + L-Tryptophan  (cytosol)
   Genes: WP_027314532.1

15. Tryptophan synthase (indoleglycerol phosphate), EC 4.2.1.20
   C'-(3-Indolyl)-glycerol 3-phosphate → Glyceraldehyde 3-phosphate + Indole  (cytosol)
   Genes: WP_027314533.1

16. Phenylalanine transaminase, EC 2.6.1.9
   2-Oxoglutarate + L-Phenylalanine ⇌ L-Glutamate + Phenylpyruvate  (cytosol)
   Genes: WP_027314437.1 or WP_027314971.1 or WP_027314996.1 or WP_027315427.1 or WP_027316214.1 or WP_027317019.1 or WP_035459304.1 or WP_084020973.1

17. Tyrosine transaminase, EC 2.6.1.1, 2.6.1.5, 2.6.1.57
   2-Oxoglutarate + L-Tyrosine ⇌ 3-(4-Hydroxyphenyl)pyruvate + L-Glutamate  (cytosol)
   Genes: WP_027314437.1 or WP_027314996.1 or WP_027315427.1 or WP_027316214.1 or WP_035459304.1 or WP_084020973.1

18. Chorismate mutase, EC 5.4.99.5
   Chorismate → Prephenate  (cytosol)

19. Prephenate dehydrogenase, EC 1.3.1.12
   NAD+ + Prephenate → 3-(4-Hydroxyphenyl)pyruvate + CO2 + NADH  (cytosol)
   Genes: WP_027315859.1 or WP_027316215.1

20. Prephenate dehydratase, EC 4.2.1.91
   H+ + Prephenate → CO2 + H2O + Phenylpyruvate  (cytosol)
   Genes: WP_027315934.1

21. Indole 3 pyruvate decarboxylase, EC 4.1.1.74
   H+ + Indolepyruvate ⇌ CO2 + Indole 3 acetaldehyde  (cytosol)

Genes: WP_027316923.1, WP_035459807.1, WP_027316922.1, WP_027315167.1, WP_027317361.1, WP_027316207.1, WP_027317198.1, WP_027316924.1, WP_027314437.1, WP_027314971.1, WP_027314996.1, WP_027315427.1, WP_027316214.1, WP_027317019.1, WP_035459304.1, WP_084020973.1, WP_027315859.1, WP_027316215.1, WP_027315934.1, WP_027314531.1, WP_027314343.1, WP_027316208.1, WP_027314532.1, WP_027314533.1